Homologous recombination - Kitasatospora albolonga
KEGG pathway kab03440
Organism: Kitasatospora albolonga (Prokaryotes > Bacteria > Actinomycetota > Kitasatospora)
Genes are placed on KEGG's reference pathway by orthology. The organism may not use every step.
Class: Genetic Information Processing > Replication and repair

[Genes]
* B7C62_10125: single-stranded DNA-binding protein [K03111]
* B7C62_17400: single-stranded DNA-binding protein [K03111]
* B7C62_17245: DNA replication/repair protein RecF [K03629]
* B7C62_09300: DNA repair protein RecO [K03584]
* B7C62_15200: recombination protein RecR [K06187]
* B7C62_28325: recombinase RecA [K03553]
* B7C62_06670: DNA polymerase I [K02335; EC 2.7.7.7]
* B7C62_04140: Holliday junction branch migration protein RuvA [K03550]
* B7C62_04135: Holliday junction branch migration DNA helicase RuvB [K03551; EC 5.6.2.4]
* B7C62_04145: crossover junction endodeoxyribonuclease RuvC [K01159; EC 3.1.21.10]
* B7C62_27235: ATP-dependent DNA helicase RecG [K03655; EC 5.6.2.4]
* B7C62_10250: helicase [K03581; EC 3.1.11.5]
* B7C62_07095: DNA polymerase III subunit alpha [K02337; EC 2.7.7.7]
* B7C62_15345: DNA polymerase III subunit beta [K02338; EC 2.7.7.7]
* B7C62_17255: DNA polymerase III subunit beta [K02338; EC 2.7.7.7]
* B7C62_18300: hypothetical protein [K02343; EC 2.7.7.7]
* B7C62_09440: DNA polymerase III subunit delta [K02340; EC 2.7.7.7]
* B7C62_14875: DNA polymerase III subunit delta' [K02341; EC 2.7.7.7]
* B7C62_04220: DNA polymerase III subunit epsilon [K02342; EC 2.7.7.7]
* B7C62_05975: DNA polymerase III subunit epsilon [K02342; EC 2.7.7.7]
* B7C62_10145: DNA polymerase III [K02342; EC 2.7.7.7]
* B7C62_30065: DNA polymerase III subunit epsilon [K02342; EC 2.7.7.7]
* B7C62_03895: primosome assembly protein PriA [K04066; EC 5.6.2.4]
